Organism: Digitaria exilis
Source: MapMan bin assignment (PLAZA 5.0)

Genes assigned to this bin (8):
Dexi7A01G0019310, Dexi2A01G0028070, Dexi4B01G0005040, Dexi2B01G0026660, Dexi6B01G0006000, Dexi6A01G0006520, Dexi4A01G0005840, Dexi7B01G0020120

MapMan bin: Protein homeostasis > autophagy > phagophore expansion > ATG8-phosphatidylethanolamine conjugation system > ubiquitin-fold protein (ATG8)
Identifier: 19.3.3.4.1
Parent bin: Protein homeostasis > autophagy > phagophore expansion > ATG8-phosphatidylethanolamine conjugation system
